AGORA2 Streptococcus intermedius ATCC 27335: Cell wall biosynthesis
Organism: Streptococcus intermedius ATCC 27335
61 reactions and 37 genes.

1. R07384 (CDPEAS)
   CMP + 2 H+ + Plasmenylethanolamine ⇌ 1-Alkenyl-2-acylglycerol + CDP-ethanolamine(1-)  (cytosol)
   Genes: HMPREF1654_RS00310 or mraY [WP_003078417.1]
   MetaNetX MNXR17268

2. CDP-glycerol polyglycerophosphate glycerophosphotransferase (CDPGLYCGPT)
   N-Acetyl-beta-D-mannosaminyl-1,4-N-acetyl-D- glucosaminyldiphosphoundecaprenol + 45 CDPglycerol ⇌ 45 CMP + 45 H+ + Prenol-45n teichoic acid  (cytosol)
   MetaNetX MNXR28650

3. D-alanine-polyphosphoribitol ligase (ALAPGPL)
   45 D-alanine + 45 ATP + Prenol-45n teichoic acid → 45 AMP + 45 H2O + 45 Diphosphate + Prenol-45n teichoic acid-alanine substituted  (cytosol)
   Genes: HMPREF1654_RS08260 and HMPREF1654_RS08270 and (dltC [WP_003075397.1] or HMPREF1654_RS08265) and HMPREF1654_RS08255
   MetaNetX MNXR28649

4. Teichoic acid D-alanine substituted export (TECAAE)
   Peptidoglycan polymer (n-1 subunits) + Prenol-45n teichoic acid-alanine substituted ⇌ glycerol teichoic acid (n=45), linked, D-ala substituted + Undecaprenyl phosphate  (cytosol)
   MetaNetX MNXR28654

5. UDP-N-acetylglucosamine:undecaprenylphosphate N-acetylglucosamine -1-phosphate transferase (ACGAMT), EC 2.7.8.33
   UDP-N-acetyl-alpha-D-glucosamine(2-) + Undecaprenyl phosphate → UMP + Undecaprenyl diphospho N-acetyl-glucosamine  (cytosol)
   Genes: HMPREF1654_RS00430
   MetaNetX MNXR81467

6. Minor teichoic acid synthesis (n=30) (TECA4S)
   H2O + 30 UDP-N-acetyl-D-galactosamine(2-) + 30 UDPglucose ⇌ minor teichoic acid (acetylgalactosamine glucose phosphate, n=30) + 30 UDP + 30 UMP  (cytosol)
   MetaNetX MNXR84311

7. phospho-N-acetylmuramoyl-pentapeptide-transferase (gamma-glutamate) (PAPPT2), EC 2.7.8.13
   UDP-N-acetylmuramoyl-L-alanyl-gamma-D-glutamyl-L-lysyl-D-alanyl-D-alanine + Undecaprenyl phosphate → Undecaprenyl-diphospho-N-acetylmuramoyl-L-alanyl-gamma-D-glutamyl-L-lysyl-D-alanyl-D-alanine + UMP  (cytosol)
   Genes: mraY [WP_003078417.1] or HMPREF1654_RS00310
   MetaNetX MNXR55822

8. UDP-N-acetylglucosamine-N-acetylmuramyl-(pentapeptide)pyrophosphoryl-undecaprenol N-acetylglucosamine transferase (UAGPT2), EC 2.4.1.227
   Undecaprenyl-diphospho-N-acetylmuramoyl-L-alanyl-gamma-D-glutamyl-L-lysyl-D-alanyl-D-alanine + UDP-N-acetyl-alpha-D-glucosamine(2-) → H+ + Undecaprenyl-diphospho-N-acetylmuramoyl-(N-acetylglucosamine)-L-alanyl-gamma-D-glutamyl-L-lysyl-D-alanyl-D-alanine + UDP  (cytosol)
   Genes: DQN42_RS02360 [WP_003078388.1] or HMPREF1654_RS00785
   MetaNetX MNXR55984

9. glutamine synthetase (uaaGgla) (GLNSP2), EC 6.3.1.2
   ATP + Ammonium + Undecaprenyl-diphospho-N-acetylmuramoyl-(N-acetylglucosamine)-L-alanyl-gamma-D-glutamyl-L-lysyl-D-alanyl-D-alanine → ADP + H+ + phosphate + Undecaprenyl-diphospho-N-acetylmuramoyl-(N-acetylglucosamine)-L-alanyl-D-isoglutaminyl-L-lysyl-D-alanyl-D-alanine  (cytosol)
   Genes: HMPREF1654_RS06865
   MetaNetX MNXR83020

10. phospho-N-acetylmuramoyl-pentapeptide-transferase (meso-2,6-diaminopimelate) (PAPPT3), EC 2.7.8.13
   Undecaprenyl phosphate + UDP-N-acetylmuramoyl-L-alanyl-D-glutamyl-meso-2,6-diaminopimeloyl-D-alanyl-D-alanine → Undecaprenyl-diphospho-N-acetylmuramoyl-L-alanyl-D-glutamyl-meso-2,6-diaminopimeloyl-D-alanyl-D-alanine + UMP  (cytosol)
   Genes: HMPREF1654_RS00310 or mraY [WP_003078417.1]
   MetaNetX MNXR4101

11. UDP-N-acetylglucosamine-N-acetylmuramyl-(pentapeptide)pyrophosphoryl-undecaprenol N-acetylglucosamine transferase (UAGPT3), EC 2.4.1.227
   UDP-N-acetyl-alpha-D-glucosamine(2-) + Undecaprenyl-diphospho-N-acetylmuramoyl-L-alanyl-D-glutamyl-meso-2,6-diaminopimeloyl-D-alanyl-D-alanine → H+ + Undecaprenyl-diphospho-N-acetylmuramoyl-(N-acetylglucosamine)-L-ala-D-glu-meso-2,6-diaminopimeloyl-D-ala-D-ala + UDP  (cytosol)
   Genes: DQN42_RS02360 [WP_003078388.1] or HMPREF1654_RS00785
   MetaNetX MNXR55985

12. glutamine synthetase (uaagmda) (GLNSP3), EC 6.3.1.2
   ATP + Ammonium + Undecaprenyl-diphospho-N-acetylmuramoyl-(N-acetylglucosamine)-L-ala-D-glu-meso-2,6-diaminopimeloyl-D-ala-D-ala → ADP + H+ + phosphate + Undecaprenyl-diphospho-N-acetylmuramoyl-(N-acetylglucosamine)-L-alanyl-D-glutaminyl-meso-2,6-diaminopimeloyl-D-alanyl-D-alanine  (cytosol)
   Genes: HMPREF1654_RS06865
   MetaNetX MNXR83021

13. Peptidoglycan subunit synthesis (PEPGLY)
   Peptidoglycan polymer (n-1 subunits) + H+ + Undecaprenyl-diphospho-N-acetylmuramoyl-(N-acetylglucosamine)-L-ala-D-glu-meso-2,6-diaminopimeloyl-D-ala-D-ala → Peptidoglycan polymer (n subunits) + CO2 + Undecaprenyl diphosphate  (cytosol)
   Genes: HMPREF1654_RS06810 or HMPREF1654_RS03160 or HMPREF1654_RS00515
   MetaNetX MNXR67415

14. undecaprenyl-diphosphatase (UDCPDP), EC 3.6.1.27
   H2O + Undecaprenyl diphosphate → H+ + phosphate + Undecaprenyl phosphate  (cytosol)
   Genes: DQN42_RS01990 [WP_003078379.1] or HMPREF1654_RS00420
   MetaNetX MNXR55989

15. Teichoic acid glucose substituted export (TECAGE)
   Peptidoglycan polymer (n-1 subunits) + Prenol-45n teichoic acid-glucose substituted ⇌ glycerol teichoic acid (n=45), linked, glucose substituted + Undecaprenyl phosphate  (cytosol)
   MetaNetX MNXR28653

16. Teichoic acid unsubstituted export (TECAUE)
   Peptidoglycan polymer (n-1 subunits) + Prenol-45n teichoic acid ⇌ glycerol teichoic acid (n=45), linked, unsubstituted + Undecaprenyl phosphate  (cytosol)
   MetaNetX MNXR28652

17. Polyglycerol-phosphate alpha-glucosyltransferase (PGPGT)
   Prenol-45n teichoic acid + 45 UDPglucose ⇌ 45 H+ + Prenol-45n teichoic acid-glucose substituted + 45 UDP  (cytosol)
   MetaNetX MNXR80491

18. Ethanolamine ammonia-lyase (ETHAAL), EC 4.3.1.7
   Ethanolamine → Acetaldehyde + Ammonium  (cytosol)
   Genes: HMPREF1654_RS02875 or purB [WP_003077607.1]
   Rhea 15316; KEGG R00749; MetaNetX MNXR97968

19. glucosamine-1-phosphate N-acetyltransferase (G1PACT), EC 2.3.1.157
   Acetyl-CoA + D-Glucosamine 1-phosphate → N-Acetyl-D-glucosamine 1-phosphate + CoA + H+  (cytosol)
   Genes: 1316583.3.234_5_4.peg
   MetaNetX MNXR2417

20. glutamine synthetase (uaaAgld) (GLNSP1), EC 6.3.1.2
   ATP + Ammonium + Undecaprenyl-diphospho-N-acetylmuramoyl-(N-acetylglucosamine)-L-alanyl-D-glutamyl-L-lysyl-D-alanyl-D-alanine → ADP + H+ + phosphate + Undecaprenyl-diphospho-N-acetylmuramoyl-(N-acetylglucosamine)-L-alanyl-D-glutaminyl-L-lysyl-D-alanyl-D-alanine  (cytosol)
   Genes: HMPREF1654_RS06865
   MetaNetX MNXR83019

21. Hexadecanoyl(palmitoyl)-glycerol-3-phosphate O-acyltransferase (HDG3PACT)
   Glycerol 3-phosphate + fa6coa,Iso-C16:0 CoA Isohexadecanoyl-CoA ⇌ 1-hexadecanoyl-sn-glycerol 3-phosphate + CoA  (cytosol)
   Genes: plsY [WP_003076487.1] or (HMPREF1654_RS02750 and HMPREF1654_RS06425)
   MetaNetX MNXR80496

22. isoheptadecanoyl-UDP-glucosyltransferase (monoglucosyl) (IHDUDPMG)
   1,2-Diisoheptadecanoyl-sn-glycerol + UDPglucose ⇌ H+ + Monoglucosyl-1,2 diisoheptadecanoylglycerol + UDP  (cytosol)
   MetaNetX MNXR80528

23. isoheptadecanoyl-UDP-glucosyltransferase (diglucosyl) (IHDUDPG)
   Monoglucosyl-1,2 diisoheptadecanoylglycerol + UDPglucose ⇌ Diglucosyl-1,2 diisoheptadecanoylglycerol + H+ + UDP  (cytosol)
   MetaNetX MNXR80519

24. isoheptadecanoyl-lipoteichoic acid synthesis (n=24), linked, unsubstituted (TECA1SI17), EC 2.7.8.12
   24 CDPglycerol + Diglucosyl-1,2 diisoheptadecanoylglycerol ⇌ 24 CMP + 24 H+ + Isoheptadecanoyllipoteichoic acid (n=24), linked, unsubstituted  (cytosol)
   MetaNetX MNXR28749

25. Isoheptadecanoyl-lipoteichoic acid synthesis n=24 linked glucose substituted (TECA2SI17)
   Isoheptadecanoyllipoteichoic acid (n=24), linked, unsubstituted + 24 UDPglucose ⇌ 24 H+ + Isoheptadecanoyllipoteichoic acid (n=24), linked, glucose substituted + 24 UDP  (cytosol)
   MetaNetX MNXR80537

26. Isoheptadecanoyl-lipoteichoic acid synthesis n=24 unlinked D-alanine substituted (TECA3SI17)
   24 D-alanine + 24 ATP + Isoheptadecanoyllipoteichoic acid (n=24), linked, unsubstituted → 24 AMP + 24 H2O + Isoheptadecanoyllipoteichoic acid (n=24), linked, D-alanine substituted + 24 Diphosphate  (cytosol)
   Genes: HMPREF1654_RS08270
   MetaNetX MNXR28776

27. isoheptadecanoyl-lipoteichoic acid synthesis (n=24), linked, N-acetylglucosamine substituted (TECA5SI17), EC 2.7.8.-
   Isoheptadecanoyllipoteichoic acid (n=24), linked, unsubstituted + 24 UDP-N-acetyl-alpha-D-glucosamine(2-) ⇌ 24 H+ + Isoheptadecanoyllipoteichoic acid (n=24), linked, N-acetyl-D-glucosamine + 24 UDP  (cytosol)
   Genes: HMPREF1654_RS00430
   MetaNetX MNXR67457

28. phosphoglucosamine mutase (PGAMT), EC 5.4.2.10
   D-Glucosamine 1-phosphate ⇌ D-Glucosamine 6-phosphate  (cytosol)
   Genes: 1316583.3.1100_3.peg
   MetaNetX MNXR4183

29. Stearoyl-glycerol-3-phosphate O-acyltransferase (SGAT)
   Glycerol 3-phosphate + Stearoyl-CoA (n-C18:0CoA) → 1-octadecanoyl-sn-glycerol 3-phosphate + CoA  (cytosol)
   Genes: plsY [WP_003076487.1] or (HMPREF1654_RS02750 and HMPREF1654_RS06425)
   MetaNetX MNXR92341

30. Stearoyl-UDP-glucosyltransferase monoglucosyl (SUDPMGT)
   1,2-Diacyl-sn-glycerol (dioctadecanoyl, n-C18:0) + UDPglucose → H+ + Monoglucosyl-1,2 distearoylglycerol + UDP  (cytosol)
   MetaNetX MNXR94335

31. Stearoyl-UDP-glucosyltransferase diglucosyl (SUDPDGT)
   Monoglucosyl-1,2 distearoylglycerol + UDPglucose → Diglucosyl-1,2 distearoylglycerol + H+ + UDP  (cytosol)
   MetaNetX MNXR80518

32. stearoyl-lipoteichoic acid synthesis (n=24), linked, unsubstituted (TECA1S180), EC 2.7.8.12
   24 CDPglycerol + Diglucosyl-1,2 distearoylglycerol ⇌ 24 CMP + 24 H+ + Stearoyllipoteichoic acid (n=24), linked, unsubstituted  (cytosol)
   MetaNetX MNXR28748

33. Stearoyl-lipoteichoic acsd synthesis n=24 linked glucose substituted (TECA2S180)
   Stearoyllipoteichoic acid (n=24), linked, unsubstituted + 24 UDPglucose ⇌ 24 H+ + Stearoyllipoteichoic acid (n=24), linked, glucose substituted + 24 UDP  (cytosol)
   MetaNetX MNXR80536

34. Stearoyl-lipoteichoic acid synthesis n=24 unlinked D-alanine substituted (TECA3S180)
   24 D-alanine + 24 ATP + Stearoyllipoteichoic acid (n=24), linked, unsubstituted → 24 AMP + 24 H2O + 24 Diphosphate + Stearoyllipoteichoic acid (n=24), linked, D-alanine substituted  (cytosol)
   Genes: HMPREF1654_RS08270
   MetaNetX MNXR28775

35. stearoyl-lipoteichoic acid synthesis (n=24), linked, N-acetylglucosamine substituted (TECA5S180), EC 2.7.8.-
   Stearoyllipoteichoic acid (n=24), linked, unsubstituted + 24 UDP-N-acetyl-alpha-D-glucosamine(2-) ⇌ 24 H+ + Stearoyllipoteichoic acid (n=24), linked, N-acetyl-D-glucosamine + 24 UDP  (cytosol)
   Genes: HMPREF1654_RS00430
   MetaNetX MNXR67456

36. Tetradecanoyl-CoA(myristoyl)-glycerol-3-phosphate O-acyltransferase (TDG3PACT)
   Glycerol 3-phosphate + Tetradecanoyl-CoA (n-C14:0CoA) ⇌ 1-tetradecanoyl-sn-glycerol 3-phosphate + CoA  (cytosol)
   Genes: plsY [WP_003076487.1] or (HMPREF1654_RS06425 and HMPREF1654_RS02750)
   MetaNetX MNXR28660

37. DTDP-4-Dehydrorhamnose 3, 5-Epimerase (TDPDRE), EC 5.1.3.13
   dTDP-4-dehydro-6-deoxy-alpha-D-glucose(2-) → dTDP-4-dehydro-6-deoxy-L-mannose(2-)  (cytosol)
   Genes: HMPREF1654_RS02190 or DQN42_RS03825 [WP_003075632.1]
   MetaNetX MNXR74752

38. anteisoheptadecanoyl-lipoteichoic acid synthesis (n=24), linked, unsubstituted (TECA1SAI17), EC 2.7.8.12
   24 CDPglycerol + Diglucosyl-1,2 dianteisoheptadecanoylglycerol ⇌ Anteisoheptadecanoyllipoteichoic acid (n=24), linked, unsubstituted + 24 CMP + 24 H+  (cytosol)
   MetaNetX MNXR28750

39. Anteisoheptadecanoyl-lipoteichoic acid synthesis n=24 linked glucose substituted (TECA2SAI17)
   Anteisoheptadecanoyllipoteichoic acid (n=24), linked, unsubstituted + 24 UDPglucose ⇌ Anteisoheptadecanoyllipoteichoic acid (n=24), linked, glucose substituted + 24 H+ + 24 UDP  (cytosol)
   MetaNetX MNXR80538

40. Anteisoheptadecanoyl-lipoteichoic acid synthesis n=24 unlinked D-alanine substituted (TECA3SAI17)
   Anteisoheptadecanoyllipoteichoic acid (n=24), linked, unsubstituted + 24 D-alanine + 24 ATP → Anteisoheptadecanoyllipoteichoic acid (n=24), linked, D-alanine substituted + 24 AMP + 24 H2O + 24 Diphosphate  (cytosol)
   Genes: HMPREF1654_RS08270
   MetaNetX MNXR28777

41. anteisoheptadecanoyl-lipoteichoic acid synthesis (n=24), linked, N-acetylglucosamine substituted (TECA5SAI17), EC 2.7.8.-
   Anteisoheptadecanoyllipoteichoic acid (n=24), linked, unsubstituted + 24 UDP-N-acetyl-alpha-D-glucosamine(2-) ⇌ Anteisoheptadecanoyllipoteichoic acid (n=24), linked, N-acetyl-D-glucosamine + 24 H+ + 24 UDP  (cytosol)
   Genes: HMPREF1654_RS00430
   MetaNetX MNXR67458

42. Myristoyl-lipoteichoic acid synthesis n=24 unlinked D-alanine substituted (TECA3S140)
   24 D-alanine + 24 ATP + Myristoyllipoteichoic acid (n=24), linked, unsubstituted → 24 AMP + 24 H2O + Myristoyllipoteichoic acid (n=24), linked, D-alanine substituted + 24 Diphosphate  (cytosol)
   Genes: HMPREF1654_RS08270
   MetaNetX MNXR94336

43. Palmitoyl-lipoteichoic acid synthesis n=24 unlinked D-alanine substituted (TECA3S160)
   24 D-alanine + 24 ATP + Palmitoyllipoteichoic acid (n=24), linked, unsubstituted → 24 AMP + 24 H2O + Palmitoyllipoteichoic acid (n=24), linked, D-alanine substituted + 24 Diphosphate  (cytosol)
   Genes: HMPREF1654_RS08270
   MetaNetX MNXR28773

44. Anteisopentadecanoyl-lipoteichoic acid synthesis n=24 unlinked D-alanine substituted (TECA3SAI15)
   Anteisopentadecanoyllipoteichoic acid (n=24), linked, unsubstituted + 24 D-alanine + 24 ATP → Anteisopentadecanoyllipoteichoic acid (n=24), linked, D-alanine substituted + 24 AMP + 24 H2O + 24 Diphosphate  (cytosol)
   Genes: HMPREF1654_RS08270
   MetaNetX MNXR80543

45. Isotetradecanoyl-lipoteichoic acid synthesis n=24 unlinked D-alanine substituted (TECA3SI14)
   24 D-alanine + 24 ATP + Isotetradecanoyllipoteichoic acid (n=24), linked, unsubstituted → 24 AMP + 24 H2O + Isotetradecanoyllipoteichoic acid (n=24), linked, D-alanine substituted + 24 Diphosphate  (cytosol)
   Genes: HMPREF1654_RS08270
   MetaNetX MNXR28778

46. Isopentadecanoyl-lipoteichoic acid synthesis n=24 unlinked D-alanine substituted (TECA3SI15)
   24 D-alanine + 24 ATP + Isopentadecanoyllipoteichoic acid (n=24), linked, unsubstituted → 24 AMP + 24 H2O + Isopentadecanoyllipoteichoic acid (n=24), linked, D-alanine substituted + 24 Diphosphate  (cytosol)
   Genes: HMPREF1654_RS08270
   MetaNetX MNXR28779

47. Isohexadecanoyl-lipoteichoic acid synthesis n=24 unlinked D-alanine substituted (TECA3SI16)
   24 D-alanine + 24 ATP + Isohexadecanoyllipoteichoic acid (n=24), linked, unsubstituted → 24 AMP + 24 H2O + Isohexadecanoyllipoteichoic acid (n=24), linked, D-alanine substituted + 24 Diphosphate  (cytosol)
   Genes: HMPREF1654_RS08270
   MetaNetX MNXR28781

48. myristoyl-lipoteichoic acid synthesis (n=24), linked, N-acetylglucosamine substituted (TECA5S140), EC 2.7.8.-
   Myristoyllipoteichoic acid (n=24), linked, unsubstituted + 24 UDP-N-acetyl-alpha-D-glucosamine(2-) ⇌ 24 H+ + Myristoyllipoteichoic acid (n=24), linked, N-acetyl-D-glucosamine + 24 UDP  (cytosol)
   Genes: HMPREF1654_RS00430
   MetaNetX MNXR67455

49. palmitoyl-lipoteichoic acid synthesis (n=24), linked, N-acetylglucosamine substituted (TECA5S160), EC 2.7.8.-
   Palmitoyllipoteichoic acid (n=24), linked, unsubstituted + 24 UDP-N-acetyl-alpha-D-glucosamine(2-) ⇌ 24 H+ + Palmitoyllipoteichoic acid (n=24), linked, N-acetyl-D-glucosamine + 24 UDP  (cytosol)
   Genes: HMPREF1654_RS00430
   MetaNetX MNXR67454

50. anteisopentadecanoyl-lipoteichoic acid synthesis (n=24), linked, N-acetylglucosamine substituted (TECA5SAI15), EC 2.7.8.-
   Anteisopentadecanoyllipoteichoic acid (n=24), linked, unsubstituted + 24 UDP-N-acetyl-alpha-D-glucosamine(2-) ⇌ Anteisopentadecanoyllipoteichoic acid (n=24), linked, N-acetyl-D-glucosamine + 24 H+ + 24 UDP  (cytosol)
   Genes: HMPREF1654_RS00430
   MetaNetX MNXR67461

51. isotetradecanoyl-lipoteichoic acid synthesis (n=24), linked, N-acetylglucosamine substituted (TECA5SI14), EC 2.7.8.-
   Isotetradecanoyllipoteichoic acid (n=24), linked, unsubstituted + 24 UDP-N-acetyl-alpha-D-glucosamine(2-) ⇌ 24 H+ + Isotetradecanoyllipoteichoic acid (n=24), linked, N-acetyl-D-glucosamine + 24 UDP  (cytosol)
   Genes: HMPREF1654_RS00430
   MetaNetX MNXR67459

52. isopentadecanoyl-lipoteichoic acid synthesis (n=24), linked, N-acetylglucosamine substituted (TECA5SI15), EC 2.7.8.-
   Isopentadecanoyllipoteichoic acid (n=24), linked, unsubstituted + 24 UDP-N-acetyl-alpha-D-glucosamine(2-) ⇌ 24 H+ + Isopentadecanoyllipoteichoic acid (n=24), linked, N-acetyl-D-glucosamine + 24 UDP  (cytosol)
   Genes: HMPREF1654_RS00430
   MetaNetX MNXR67460

53. isohexadecanoyl-lipoteichoic acid synthesis (n=24), linked, N-acetylglucosamine substituted (TECA5SI16), EC 2.7.8.-
   Isohexadecanoyllipoteichoic acid (n=24), linked, unsubstituted + 24 UDP-N-acetyl-alpha-D-glucosamine(2-) ⇌ 24 H+ + Isohexadecanoyllipoteichoic acid (n=24), linked, N-acetyl-D-glucosamine + 24 UDP  (cytosol)
   Genes: HMPREF1654_RS00430
   MetaNetX MNXR67462

54. UDP-N-acetylenolpyruvoylglucosamine reductase (UAPGR), EC 1.1.1.158
   H+ + NADPH + UDP-N-acetyl-3-O-(1-carboxyvinyl)-D-glucosamine → NADP+ + UDP-N-acetylmuramate  (cytosol)
   Genes: murB [WP_003076465.1] or HMPREF1654_RS05565
   MetaNetX MNXR55988

55. UDP-N-acetylmuramoyl-L-alanine synthetase (UAMAS), EC 6.3.2.8
   L-alanine + ATP + UDP-N-acetylmuramate → ADP + H+ + phosphate + UDP-N-acetylmuramoyl-L-alanine  (cytosol)
   Genes: HMPREF1654_RS04150
   MetaNetX MNXR55986

56. UDP-N-acetylmuramoyl-L-alanyl-D-glutamate synthetase (UAMAGS), EC 6.3.2.9
   ATP + D-Glutamate + UDP-N-acetylmuramoyl-L-alanine → ADP + H+ + phosphate + UDP-N-acetylmuramoyl-L-alanyl-D-glutamate  (cytosol)
   Genes: HMPREF1654_RS00780 or murD [WP_003078253.1]
   MetaNetX MNXR5205

57. UDP-N-acetylmuramoyl-L-alanyl-D-glutamate:L-lysine ligase (AMAGLL)
   ATP + L-lysine + UDP-N-acetylmuramoyl-L-alanyl-D-glutamate ⇌ ADP + H+ + phosphate + UDP-N-acetylmuramoyl-L-alanyl-alpha-D-glutamyl-L-lysine  (cytosol)
   Genes: DQN42_RS08470 [WP_003075962.1] or HMPREF1654_RS06790

58. UDP-N-acetylmuramoyl-L-alanyl-D-glutamyl-meso-2,6-diaminopimelate synthetase (UAAGDS), EC 6.3.2.13
   meso-2,6-Diaminoheptanedioate + ATP + UDP-N-acetylmuramoyl-L-alanyl-D-glutamate → ADP + H+ + phosphate + UDP-N-acetylmuramoyl-L-alanyl-D-gamma-glutamyl-meso-2,6-diaminopimelate  (cytosol)
   Genes: DQN42_RS02470 [WP_003073546.1] or DQN42_RS02485 [WP_003078286.1]
   MetaNetX MNXR5186

59. UDP-N-acetylmuramoyl-L-alanyl-D-glutamyl-meso-2,6-diaminopimeloyl-D-alanyl-D-alanine synthetase (UGMDDS), EC 6.3.2.15
   D-Alanyl-D-alanine + ATP + UDP-N-acetylmuramoyl-L-alanyl-D-gamma-glutamyl-meso-2,6-diaminopimelate → ADP + H+ + phosphate + UDP-N-acetylmuramoyl-L-alanyl-D-glutamyl-meso-2,6-diaminopimeloyl-D-alanyl-D-alanine  (cytosol)
   MetaNetX MNXR5251

60. Undecaprenyl diphosphate synthase (UDCPDPS), EC 2.5.1.31
   Farnesyl diphosphate + 8 Isopentenyl diphosphate → 8 Diphosphate + Undecaprenyl diphosphate  (cytosol)
   Genes: HMPREF1654_RS06980
   MetaNetX MNXR55990

61. URFGTT, EC 2.1.1.-
   2-Octaprenyl-6-methoxy-1,4-benzoquinone + S-Adenosyl-L-methionine → 2-Octaprenyl-3-methyl-6-methoxy-1,4-benzoquinone + S-Adenosyl-L-homocysteine + H+  (cytosol)
   Genes: 1316583.3.701_13.peg or 1316583.3.702_13.peg
   MetaNetX MNXR56039